A KEGG organism pathway
Organism: Candidatus Absconditicoccus praedator (Prokaryotes > Bacteria > Bacteria incertae sedis > Absconditicoccus)
Genes are placed on KEGG's reference pathway by orthology. The organism may not use every step.

[Genes]
- HLG78_03910: hypothetical protein [K09811]
- HLG78_02520: ATP-binding cassette domain-containing protein [K09812]

Name of this pathway: ABC transporters - Candidatus Absconditicoccus praedator
KEGG pathway aprd02010
Class: Environmental Information Processing > Membrane transport
